Organism: Streptomyces himastatinicus ATCC 53653. Proteins placed by automatic annotation (unreviewed entries).

Other members. Genes: SSOG_06962 (D9WDP1), SSOG_05423 (D9WKH5)

Pathway: glycosylphosphatidylinositol-anchor biosynthesis (glycolipid biosynthesis) in Streptomyces himastatinicus ATCC 53653.
